FMN biosynthesis in Pseudodesulfovibrio profundus

Class: Cofactor biosynthesis. Proteins placed by automatic annotation (unreviewed entries).

Sub-pathway: FMN from riboflavin (ATP route)
Step 1 of 1: riboflavin kinase (EC 2.7.1.26); FAD synthase (EC 2.7.7.2). Genes: DPRO_3668 (A0A2C8FCS2)
  riboflavin + ATP = FMN + ADP + H(+) [RHEA:14357]
  FMN + ATP + H(+) = FAD + diphosphate [RHEA:17237]
